Organism: Allomuricauda ruestringensis DSM 13258. Proteins placed by automatic annotation (unreviewed entries).

Sub-pathway: L-histidine from 5-phospho-alpha-D-ribose 1-diphosphate
Step 1 of 9: ATP phosphoribosyltransferase (EC 2.4.2.17). Genes: hisG (Murru_3112, G2PL76)
  1-(5-phospho-beta-D-ribosyl)-ATP + diphosphate = 5-phospho-alpha-D-ribose 1-diphosphate + ATP [RHEA:18473]
Step 3 of 9: phosphoribosyl-AMP cyclohydrolase (EC 3.5.4.19); phosphoribosyl-ATP diphosphatase (EC 3.6.1.31). Genes: hisI (Murru_3121, G2PL85)
  1-(5-phospho-beta-D-ribosyl)-5'-AMP + H2O = 1-(5-phospho-beta-D-ribosyl)-5-[(5-phospho-beta-D-ribosylamino)methylideneamino]imidazole-4-carboxamide [RHEA:20049]
  1-(5-phospho-beta-D-ribosyl)-ATP + H2O = 1-(5-phospho-beta-D-ribosyl)-5'-AMP + diphosphate + H(+) [RHEA:22828]
Step 4 of 9: 1-(5-phosphoribosyl)-5-[(5-phosphoribosylamino)methylideneamino]imidazole-4-carboxamide isomerase (EC 5.3.1.16). Genes: hisA (Murru_3118, G2PL82)
  1-(5-phospho-beta-D-ribosyl)-5-[(5-phospho-beta-D-ribosylamino)methylideneamino]imidazole-4-carboxamide = 5-[(5-phospho-1-deoxy-D-ribulos-1-ylimino)methylamino]-1-(5-phospho-beta-D-ribosyl)imidazole-4-carboxamide [RHEA:15469]
Step 5 of 9: imidazole glycerol-phosphate synthase (EC 4.3.2.10). Genes: hisF (Murru_3120, G2PL84)
  5-[(5-phospho-1-deoxy-D-ribulos-1-ylimino)methylamino]-1-(5-phospho-beta-D-ribosyl)imidazole-4-carboxamide + L-glutamine = D-erythro-1-(imidazol-4-yl)glycerol 3-phosphate + 5-amino-1-(5-phospho-beta-D-ribosyl)imidazole-4-carboxamide + L-glutamate + H(+) [RHEA:24793]
Step 5 of 9: imidazole glycerol-phosphate synthase (EC 4.3.2.10); glutaminase (EC 3.5.1.2). Genes: hisH (Murru_3116, G2PL80)
  5-[(5-phospho-1-deoxy-D-ribulos-1-ylimino)methylamino]-1-(5-phospho-beta-D-ribosyl)imidazole-4-carboxamide + L-glutamine = D-erythro-1-(imidazol-4-yl)glycerol 3-phosphate + 5-amino-1-(5-phospho-beta-D-ribosyl)imidazole-4-carboxamide + L-glutamate + H(+) [RHEA:24793]
  L-glutamine + H2O = L-glutamate + NH4(+) [RHEA:15889]
Step 6 of 9: imidazoleglycerol-phosphate dehydratase (EC 4.2.1.19); histidinol-phosphatase (EC 3.1.3.15). Genes: hisB (Murru_3115, G2PL79)
  D-erythro-1-(imidazol-4-yl)glycerol 3-phosphate = 3-(imidazol-4-yl)-2-oxopropyl phosphate + H2O [RHEA:11040]
  L-histidinol phosphate + H2O = L-histidinol + phosphate [RHEA:14465]
Step 7 of 9: histidinol-phosphate transaminase (EC 2.6.1.9). Genes: hisC (Murru_3114, G2PL78)
  L-histidinol phosphate + 2-oxoglutarate = 3-(imidazol-4-yl)-2-oxopropyl phosphate + L-glutamate [RHEA:23744]
Step 9 of 9: histidinol dehydrogenase (EC 1.1.1.23). Genes: hisD (Murru_3113, G2PL77)
  L-histidinol + 2 NAD(+) + H2O = L-histidine + 2 NADH + 3 H(+) [RHEA:20641]

Pathway: L-histidine biosynthesis (amino-acid biosynthesis) in Allomuricauda ruestringensis DSM 13258.
